Glycine biosynthesis I

Organism: Triticum spelta subsp. spelta
Source: Plant Reactome R-TSP-1119311; GO: glycine biosynthetic process (GO:0006545)

Inferred computationally, by protein orthology, from the curated rice pathway; names of forms and residue numbers follow that pathway's proteins.

Part of: Amino acid biosynthesis

Steps:

Step 1. Glycine hydroxymethyltransferase
Equation: L-Ser + THF -> 5,10-methylene-THF + Gly + H2O
Location: cytosol
Catalyst: Homologues of SHMT [mitochondrial matrix], glycine hydroxymethyltransferase activity (EC 2.1.2.1)
Where:
  L-Ser = L-serine zwitterion
  THF = (6S)-5,6,7,8-tetrahydrofolate(2-)
  5,10-methylene-THF = (6R)-5,10-methylenetetrahydrofolic acid
  Gly = glycine zwitterion
  Homologues of SHMT = any of TraesTSP4B01G072900, TraesTSP4D01G071300, TraesTSP4A01G256600
Follows, from another pathway: dihydrofolate reductase (in Tetrahydrofolate biosynthesis I)
Leads on, in another pathway, to: folylpolyglutamate synthetase (in Folate polyglutamylation I); Formate--tetrahydrofolate ligase (in Folate polyglutamylation I); a 5,10-methylene-tetrahydrofolate+L-glutamate+ATP->a 5,10-methylene-tetrahydrofolate+phosphate+ADP (in Folate polyglutamylation I)

Participating genes (3): TraesTSP4A01G256600, TraesTSP4B01G072900, TraesTSP4D01G071300